One subsystem of Gut microbiome atlas model msp_1390, a genome-scale metabolic model of unclassified Candidatus Gastranaerophilales (metagenomic species pangenome msp_1390): 3 reactions.
The model file names no subsystems; reactions are grouped by the subsystem or pathway that their identifiers have in BiGG, VMH, KEGG or MetaCyc, so a group may be only a fragment of its pathway.

1. 2,5-dioxopentanoate:NADP+ 5-oxidoreductase, EC 1.2.1.26
   H2O + NADP + 2,5-Dioxopentanoate → NADPH + 2-Oxoglutarate + 2 H+  (cytosol)

2. UDPglucose:NAD+ oxidoreductase, EC 1.1.1.22
   H2O + 2 NAD + UDP-glucose → 2 NADH + 3 H+ + UDPglucuronate  (cytosol)

3. Xylitol:NAD+ 2-oxidoreductase (D-xylulose-forming), EC 1.1.1.9
   NADH + H+ + D-Lyxulose → NAD + Xylitol  (cytosol)

Subsystem: Pentose and glucuronate interconversions